Pathway: Protein export - Streptococcus gordonii
KEGG pathway sgo03060
Organism: Streptococcus gordonii (Prokaryotes > Bacteria > Bacilli > Streptococcus)
Genes are placed on KEGG's reference pathway by orthology. The organism may not use every step.
Class: Genetic Information Processing > Folding, sorting and degradation

The protein export is the active transport of proteins from the cytoplasm to the exterior of the cell, or to the periplasmic compartment in Gram-negative bacteria. The sec dependent pathway is the general protein export system that transports newly synthesized proteins into or across the cell membrane. The translocation channel is formed from a conserved trimeric membrane protein complex, called the Sec61/SecY complex. The twin-arginine translocation (Tat) pathway is another protein transport system that transports folded proteins in bacteria, archaea, and chloroplasts. Many Tat systems comprise three functionally different membrane proteins, TatA, TatB, and TatC, but TatA and TatE seem to have overlapping functions, with TatA having by far the more important role.

Genes:
  secY2 (SGO_0970): preprotein translocase, SecY subunit [K03076]
  SGO_1965: Preprotein translocase secY subunit [K03076]
  SGO_2008: preprotein translocase secE component -related protein [K03073]
  secG (SGO_0718): preprotein translocase, SecG subunit [K03075]
  SGO_1855: preprotein translocase, YajC subunit [K03210]
  SGO_0179: Membrane protein oxaA 1 precursor [K03217]
  SGO_0521: Membrane protein oxaA 2 precursor [K03217]
  secA (SGO_0415): preprotein translocase, SecA subunit [K03070; EC 7.4.2.8]
  ffh (SGO_1123): signal recognition particle protein [K03106; EC 3.6.5.4]
  ftsY (SGO_0787): cell division protein FtsY [K03110]
  tatA (SGO_1161): twin-arginine translocation protein, Tat A/E family [K03116]
  tatC (SGO_1162): Sec-independent protein translocase TatC [K03118]
  SGO_0255: Signal peptidase I [K03100; EC 3.4.21.89]
  SGO_1338: Signal peptidase I [K03100; EC 3.4.21.89]
  lspA (SGO_1089): signal peptidase II [K03101; EC 3.4.23.36]
